# Thiamine metabolism - Spiroplasma sp. NBRC 100390
KEGG pathway sprn00730
Organism: Spiroplasma sp. NBRC 100390 (Prokaryotes > Bacteria > Mycoplasmatota > Spiroplasma)
Projected from a reference pathway through KEGG orthologs, so not all of it need apply to this organism.
Class: Metabolism > Metabolism of cofactors and vitamins

[Reactions]
- Adenylyl-[sulfur-carrier protein] => Thiocarboxy-[sulfur-carrier protein]. [Enzyme]-S-sulfanylcysteine + Adenylyl-[sulfur-carrier protein] + Reduced acceptor <=> AMP + Thiocarboxy-[sulfur-carrier protein] + [Enzyme]-cysteine + Acceptor (R07461, EC 2.8.1.4). Catalysed by tRNA uracil 4-sulfurtransferase: thiI (S100390_v1c08410).
- Thiamin monophosphate => Thiamine. Thiamin monophosphate + H2O <=> Thiamine + Orthophosphate (R02135, EC 3.1.3.100). Catalysed by ribosome biogenesis GTPase / thiamine phosphate phosphatase: engC (S100390_v1c08550).
- Thiamine => Thiamin diphosphate. ATP + Thiamine <=> AMP + Thiamin diphosphate (R00619, EC 2.7.6.2). Catalysed by thiamine pyrophosphokinase: thiN (S100390_v1c08530).
- Thiamin diphosphate => Thiamin monophosphate. Thiamin diphosphate + H2O <=> Thiamin monophosphate + Orthophosphate (R00615, EC 3.6.1.-). Catalysed by ribosome biogenesis GTPase / thiamine phosphate phosphatase: engC.
- Thiamin diphosphate => Thiamin triphosphate. Thiamin diphosphate + ADP <=> Thiamin triphosphate + AMP (R11319, EC 2.7.4.3). Catalysed by adenylate kinase: adk (S100390_v1c02250).
- D-Glyceraldehyde 3-phosphate + Pyruvate => 1-Deoxy-D-xylulose 5-phosphate. Pyruvate + D-Glyceraldehyde 3-phosphate <=> 1-Deoxy-D-xylulose 5-phosphate + CO2 (R05636, EC 2.2.1.7). Catalysed by 1-deoxy-D-xylulose-5-phosphate synthase: dxs (S100390_v1c05750).
